Polyprenyl Metabolism in Roseinatronobacter thiooxidans ALG1
Subsystem of EMBL GEMs Roseinatronobacter thiooxidans ALG1, a genome-scale metabolic model of Roseinatronobacter thiooxidans ALG1. It holds 5 reactions and 2 genes.
The model file names no subsystems; reactions are grouped by the subsystem or pathway that their identifiers have in BiGG, VMH, KEGG or MetaCyc, so a group may be only a fragment of its pathway.

1. DCPDPS
   Farnesyl diphosphate + 7 Isopentenyl diphosphate → 7 Diphosphate + (E,E,E,E,E,E,E,Z,Z) Decaprenyl diphosphate  (cytosol)

2. UDPDPS2
   Isopentenyl diphosphate + (E,E,E,E,E,E,E,Z,Z) Decaprenyl diphosphate → Diphosphate + Undecaprenyl diphosphate  (cytosol)
   Genes: WP_071469095.1

3. Decaprenyl synthase, EC 2.5.1.91
   Farnesyl diphosphate + 7 Isopentenyl diphosphate → 7 Diphosphate + All trans Decaprenyl diphosphate  (cytosol)
   Genes: WP_071469095.1

4. Undecaprenyl-diphosphate synthase
   Isopentenyl diphosphate + All trans Decaprenyl diphosphate → Diphosphate + Undecaprenyl diphosphate  (cytosol)
   Genes: WP_071469095.1

5. 2C-methyl-D-erythritol 2,4 cyclodiphosphate dehydratase
   2-C-methyl-D-erythritol 2,4-cyclodiphosphate + H+ → 1-hydroxy-2-methyl-2-(E)-butenyl 4-diphosphate + H2O  (cytosol)
   Genes: WP_071469847.1